EMBL GEMs Paraburkholderia sartisoli LMG 24000: genome-scale metabolic model of Paraburkholderia sartisoli LMG 24000
Built automatically with CarveMe from the RefSeq genome (Machado et al. 2018, PMID 30192979).

The model has 2083 reactions, 1438 metabolites and 1199 genes. Metabolites by compartment: cytosol 928, periplasm 283, extracellular space 227.
The model file names no subsystems; reactions are grouped by the subsystem or pathway that their identifiers have in BiGG, VMH, KEGG or MetaCyc, so a group may be only a fragment of its pathway.

Subsystems (reactions, genes):
- Exchange and demand reactions: 224, 0
- Transport, Inner Membrane: 194, 169
- Transport, Outer Membrane Porin: 170, 5
- Glycerophospholipid metabolism: 161, 25
- Cofactor and Prosthetic Group Biosynthesis: 132, 132
- Cell Envelope Biosynthesis: 119, 54
- Alternate Carbon Metabolism: 108, 118
- Nucleotide Salvage Pathway: 92, 77
- Transport: 89, 116
- Membrane Lipid Metabolism: 54, 43
- Arginine and proline metabolism: 44, 49
- Lipopolysaccharide Biosynthesis / Recycling: 34, 31
- Transport, extracellular: 31, 27
- Inorganic Ion Transport and Metabolism: 31, 28
- Murein Recycling: 29, 20
- Oxidative Phosphorylation: 28, 37
- Transport, Outer Membrane: 27, 9
- PHAs Metabolism: 24, 2
- Purine and Pyrimidine Biosynthesis: 23, 24
- Glycolysis / Gluconeogenesis: 23, 34
- Tyrosine, Tryptophan, and Phenylalanine Metabolism: 20, 34
- Valine, leucine, and isoleucine metabolism: 18, 24
- Reactions with no subsystem: 17, 17
- Histidine metabolism: 16, 22
- Methionine Metabolism: 15, 14
- Threonine and Lysine Metabolism: 13, 19
- Pentose phosphate pathway: 13, 15
- Lysine metabolism: 12, 5
- Aromatic Compounds Degradation, B Ketoadipate pathway: 12, 17
- Cysteine Metabolism: 12, 18
- Folate Metabolism: 12, 12
- Murein Biosynthesis: 11, 9
- Citric Acid Cycle: 10, 16
- Glycine and Serine Metabolism: 10, 19
- Alanine and Aspartate Metabolism: 10, 17
- Pyruvate metabolism: 9, 11
- Carbohydrates and related molecules: 9, 4
- Nitrogen metabolism: 9, 8
- 4 hydroxyphenylacetate catabolism: 8, 5
- Amino acids and related molecules: 8, 4
- Phosphate and sulfur: 8, 3
- Anaplerotic Reactions: 7, 9
- Tyrosine metabolism: 6, 6
- Aromatic Compound degradation: 6, 5
- Lipids: 6, 4
- Glutamate metabolism: 6, 7
- Methylglyoxal Metabolism: 5, 8
- Valine, leucine and isoleucine degradation: 5, 4
- Fatty acid activation: 5, 3
- Sulfur metabolism: 4, 5
- Purine metabolism: 4, 2
- ATP-driven transport: 4, 16
- Xylan Metabolism: 4, 2
- Glyoxylate Metabolism: 4, 4
- Glyoxylate and dicarboxylate metabolism: 4, 8
- Glycine, serine, alanine, and threonine metabolism: 4, 6
- NAD Metabolism: 4, 4
- Glycolysis: 3, 4
- Aromatic Acid Breakdown: 3, 5
- Fatty Acid Degradation: 3, 5
- Vitamins and Cofactor Biosynthesis: 3, 3
- Butanoate metabolism: 3, 3
- Glycerolipid metabolism: 3, 5
- Redox Metabolism: 3, 3
- Glycine, serine and threonine metabolism: 3, 3
- Other Amino Acid Metabolism: 3, 4
- Nucleotides: 3, 3
- Putative Transporters: 3, 3
- Pyrimidine catabolism: 3, 2
- Fructose and mannose metabolism: 3, 4
- Central Metabolism: 3, 7
- Pentose and glucuronate interconversions: 3, 2
- Propanoate metabolism: 2, 3
- Purine synthesis: 2, 1
- TCA cycle: 2, 4
- Alanine, aspartate and glutamate metabolism: 2, 3
- Alternate Carbon and Nitrogen source, Amines and Polyamines Metabolism: 2, 3
- Transport, ABC system: 2, 9
- Secondary transporters: 2, 1
- Folate biosynthesis: 2, 1
- Riboflavin metabolism: 2, 3
- Nucleotides and nucleic acids: 2, 3
- Energy Metabolism: 2, 1
- Glucan Metabolism: 2, 2
- Calvin cycle/Pentose phosphate pathway: 2, 1
- Glutathione metabolism: 2, 3
- Biomass and maintenance functions: 2, 3
- Gluconeogenesis: 2, 3
- Respiration: 2, 2
- Benzoate degradation: 1, 3
- Urea cycle and metabolism of amino groups: 1, 1
- Pyruvate Met: 1, 1
- Thiamine metabolism: 1, 0
- Purine metabolism (De novo): 1, 2
- Starch and sucrose metabolism: 1, 2
- Other function: 1, 1
- Pyrimidine metabolism: 1, 1
- Phenylacetyl-CoA pathway: 1, 4
- Methane metabolism: 1, 7
- Membrane bioenergetics: 1, 0
- One carbon pool by folate: 1, 1
- Membrane Metabolism: 1, 0
- Terpenoid backbone biosynthesis: 1, 2
- Laminarine Metabolism: 1, 2
- Polyprenyl Metabolism: 1, 1
- Photosynthesis: 1, 1
- 1 2 Propanediol Catabolism: 1, 1
- Inositol Metabolism: 1, 1
- Channel-type facilitator: 1, 1
- Other: 1, 0
- ORN transport: 1, 4
- Amino Acid Metabolism: 1, 2
- Photorespiration/Glyoxylate Degredation: 1, 1
- Phenylalanine metabolism: 1, 6
- Fatty Acid Metabolism: 1, 1
- Vitamin B6 metabolism: 1, 2
- Pyridoxine Metabolism: 1, 1
- Raffinose Metabolism: 1, 0
- Alternate Carbon source: 1, 0
- Carbon fixation: 1, 2
- Oxidoreduction of electron transfer metabolites: 1, 1
- SUCC transport: 1, 1
- Lipopolysaccharide biosynthesis: 1, 1
- Cofactor and Prosthetic Group Metabolism: 1, 4
- Tryptophan metabolism: 1, 6
- UREA CYCLE: 1, 7

Biomass reaction Biomass reaction: 0.000215957 10-Formyltetrahydrofolate + 0.497466 L-Alanine + 0.000215957 S-Adenosyl-L-methionine + 0.286451 L-Arginine + 0.233442 L-Asparagine + 0.233442 L-Aspartate + 52.4155 ATP + 0.00504062 Calcium + 0.00504062 Chloride + 0.000557809 Coenzyme A + 9.68419e-05 Co2+ + 0.129292 CTP + 0.000686609 Cu2+ + 0.0886878 L-Cysteine + 0.0253397 DATP + 0.0261638 DCTP + 0.0261638 DGTP + 0.0253397 DTTP + 0.000215957 Flavin adenine dinucleotide oxidized + 0.00650293 Fe2+ + 0.00756142 Fe3+ + 0.254849 L-Glutamine + 0.254849 L-Glutamate + 0.59329 Glycine + 0.208303 GTP + 47.0666 H2O + 0.0917461 L-Histidine + 0.281354 L-Isoleucine + 0.189029 Potassium + 0.436303 L-Leucine + 0.332324 L-Lysine + 0.148832 L-Methionine + 0.00840103 Magnesium + 0.000215957 5,10-Methylenetetrahydrofolate + 0.000669178 Mn2+ + 9.68419e-05 Menaquinol 8 + 0.00177318 Nicotinamide adenine dinucleotide + 0.000432883 Nicotinamide adenine dinucleotide phosphate + 0.179414 L-Phenylalanine + 0.214074 L-Proline + 0.000215957 Pyridoxal 5'-phosphate + 0.000215957 Riboflavin + 0.208977 L-Serine + 0.004201 Sulfate + 0.000215957 5,6,7,8-Tetrahydrofolate + 0.000215957 Thiamine diphosphate + 0.245675 L-Threonine + 0.0550478 L-Tryptophan + 0.133541 L-Tyrosine + 0.0968419 Undecaprenyl-diphospho-N-acetylmuramoyl-(N-acetylglucosamine)-L-ala-D-glu-meso-2,6-diaminopimeloyl-D-ala-D-ala + 0.139553 UTP + 0.409798 L-Valine + 0.000330231 Zinc => 52.2462 ADP + 52.2462 H+ + 52.242 Phosphate + 0.749462 Diphosphate